Organism: Lancefieldella parvula DSM 20469, genome GCF_000024225.1 (Actinomycetota); 6 of 9 orthologous groups of one pathway present.

- SecA, Preprotein translocase subunit SecA (COG0653): APAR_RS06605 (WP_012809370.1, 916 aa)
- SecE, Preprotein translocase subunit SecE (COG0690): APAR_RS06015 (WP_012809260.1, 120 aa)
- SecY, Preprotein translocase subunit SecY (COG0201): APAR_RS05840 (WP_012809225.1, 426 aa)
- Srp, Signal recognition particle GTPase Srp/Ffh (COG0541): APAR_RS04360 (WP_012808935.1, 459 aa)
- FtsY, Signal recognition particle GTPase FtsY (COG0552): APAR_RS04365 (WP_012808936.1, 301 aa)
- YidC, Membrane protein insertase Oxa1/YidC/SpoIIIJ (COG0706): APAR_RS01485 (WP_012808375.1, 679 aa), APAR_RS07025 (WP_012809446.1, 252 aa)
Not found in this genome: SecB (COG1952), SecG (COG1314), Oxa1 (COG1422)

Pathway or system: Sec pathway.
